Pathway: Secondary bile acid biosynthesis - Roseovarius pelagicus
KEGG pathway rpel00121
Organism: Roseovarius pelagicus (Prokaryotes > Bacteria > Alphaproteobacteria > Roseovarius)
Genes are placed on KEGG's reference pathway by orthology. The organism may not use every step.
Class: Metabolism > Lipid metabolism

[Genes]
- N7U68_13580: SDR family oxidoreductase [K00076; EC 1.1.1.159]
